# Monobactam biosynthesis - Sulfurospirillum diekertiae SL2-1
KEGG pathway suls00261
Organism: Sulfurospirillum diekertiae SL2-1 (Prokaryotes > Bacteria > Campylobacterota > Sulfurospirillum)
Derived from the reference map by orthology, which does not show that the pathway is active here.
Class: Metabolism > Biosynthesis of other secondary metabolites

Monobactams are beta-lactam antibiotics containing a monocyclic beta-lactam nucleus, which is structurally different from penicillin and cephalosporin core structures with another fused ring. This diagram shows biosynthesis of nocardicin A, a naturally occurring monobactam, via the pentapeptide formed by condensation of L-4-hydroxyphenylglycine (L-pHPG), L-arginine and L-serine. Other naturally occurring monobactams are also shown but the biosynthetic pathway is not yet fully characterized. Sulfazecin and other 3-aminomonobactamic acid derivatives are derived from serine or threonine, and tabtoxinine-beta-lactam is a phytotoxin. Aztreonam, a synthetic monobactam originally isolated as SQ 26,180 from Chromobacterium violaceum, is the first clinically used monobactam.

Reactions:
- L-Aspartate => 4-Phospho-L-aspartate. ATP + L-Aspartate <=> ADP + 4-Phospho-L-aspartate (R00480, EC 2.7.2.4). Catalysed by aspartate kinase: Sdiek1_1822.
- Sulfate => Adenylyl sulfate. ATP + Sulfate <=> Diphosphate + Adenylyl sulfate (R00529, EC 2.7.7.4). Catalysed by sulfate adenylyltransferase subunit 1: Sdiek1_2862; sulfate adenylyltransferase subunit 2: Sdiek1_2861; sulfate adenylyltransferase: Sdiek1_2214.
- Pyruvate + L-Aspartate 4-semialdehyde => (2S,4S)-4-Hydroxy-2,3,4,5-tetrahydrodipicolinate. L-Aspartate 4-semialdehyde + Pyruvate <=> (2S,4S)-4-Hydroxy-2,3,4,5-tetrahydrodipicolinate + H2O (R10147, EC 4.3.3.7). Catalysed by 4-hydroxy-tetrahydrodipicolinate synthase: Sdiek1_1517.
- (2S,4S)-4-Hydroxy-2,3,4,5-tetrahydrodipicolinate => 2,3,4,5-Tetrahydrodipicolinate. 2,3,4,5-Tetrahydrodipicolinate + NAD+ + H2O <=> (2S,4S)-4-Hydroxy-2,3,4,5-tetrahydrodipicolinate + NADH + H+ (R04198, EC 1.17.1.8). Catalysed by 4-hydroxy-tetrahydrodipicolinate reductase: Sdiek1_0207.
- (2S,4S)-4-Hydroxy-2,3,4,5-tetrahydrodipicolinate => 2,3,4,5-Tetrahydrodipicolinate. 2,3,4,5-Tetrahydrodipicolinate + NADP+ + H2O <=> (2S,4S)-4-Hydroxy-2,3,4,5-tetrahydrodipicolinate + NADPH + H+ (R04199, EC 1.17.1.8). Catalysed by 4-hydroxy-tetrahydrodipicolinate reductase: Sdiek1_0207.

Other genes on the map:
- Sdiek1_0366: Aspartate-semialdehyde dehydrogenase 2 [K00133; EC 1.2.1.11]
